A KEGG organism pathway
Organism: Puma concolor (puma) (Eukaryotes > Animals > Mammals > Carnivora)
Genes are placed on KEGG's reference pathway by orthology. The organism may not use every step.

## Interactions and regulation (reference wiring, genes placed by orthology)
  Key: -> activation, -| inhibition, => induced expression, =| repressed expression, --- binding, -+- dissociation, ..> indirect effect, -/- lost interaction, ... state change.
  LTA -> TNFRSF14
  TNFRSF14 -> TRAF2/TRAF5
  TRAF2/TRAF5 ..> CHUK/IKBKB/IKBKG (phosphorylation)
  CHUK/IKBKB/IKBKG phosphorylates NFKBIA
  TNFSF14 -> TNFRSF14
  PILRA --- PTPN11/112848412 [PTPN11]
  the complex of ITGA5 + ITGB3 -> SRC
  SRC -> SYK
  TLR2 -> MYD88
  MYD88 -> the complex of IRAK4 + IRAK1 + TRAF6
  the complex of IRAK4 + IRAK1 + TRAF6 -> CHUK; the complex of TAB1/TAB2 + MAP3K7
  the complex of TAB1/TAB2 + MAP3K7 -> CHUK/IKBKB/IKBKG
  CHUK -> IRF7
  IRF7 => 112849322 [IFNA]/112857196 [IFNA]; IFNB1
  IRF3 => IFNB1
  NFKB1/RELA => BIRC2/112865900 [BIRC2_3]; NFKB1; RELA; 112852822 [CCL2]
  TLR9 -> MYD88
  NFKB1/RELA => IL1B; CCL5; IL6; TNF; IL12A/IL12B
  RIGI -> MAVS
  MAVS -> the complex of IRAK4 + IRAK1 + TRAF6; TRAF3
  TRAF3 -> the complex of IKBKE + TBK1
  the complex of IKBKE + TBK1 -> IRF3/IRF7 (phosphorylation)
  IRF3/IRF7 => 112849322 [IFNA]/112857196 [IFNA]; IFNB1
  IFIH1 -> MAVS
  CGAS -> Cyclic GMP-AMP
  Cyclic GMP-AMP -> STING1
  STING1 --- TBK1
  TBK1 -> IRF3/IRF7
  EIF2AK1 group (EIF2AK1, EIF2AK2, EIF2AK3, EIF2AK4) phosphorylates EIF2S1
  OAS1/OAS2/OAS3 -> 2-5A
  2-5A -> RNASEL
  PPP1CC/PPP1CB/PPP1CA -| EIF2S1 (dephosphorylation)
  IFNB1/112849322 [IFNA]/112857196 [IFNA] -> IFNAR1/IFNAR2
  IFNAR1/IFNAR2 --- JAK1/TYK2
  JAK1/TYK2 -> STAT1/STAT2 (phosphorylation)
  STAT1/STAT2 => EIF2AK1 group; OAS1/OAS2/OAS3
  IFNG -> IFNGR1/IFNGR2
  IFNGR1/IFNGR2 --- JAK1/JAK2
  JAK1/JAK2 -> STAT1 (phosphorylation)
  STAT1 => EIF2AK1 group; OAS1/OAS2/OAS3
  IRF9 --- STAT1/STAT2
  the complex of TAP1/TAP2 + TAPBP --- the complex of PDIA3 + CALR
  the complex of PDIA3 + CALR --- 112861479 [MHC1] group (112861479 [MHC1], 112853671 [MHC1], 112853699 [MHC1], 112853701 [MHC1], 112853765 [MHC1], 112853766 [MHC1], 112853799 [MHC1])
  112861479 [MHC1] group --- B2M
  CD74 --- 112862042 [MHC2] group (112862042 [MHC2], 112862071 [MHC2], 112862094 [MHC2], 112862131 [MHC2], 112862364 [MHC2], 112862858 [MHC2], 112862859 [MHC2], 112862863 [MHC2])
  SRPK1 -> SRSF1 group (SRSF1, SRSF3, SRSF5, SRSF6, SRSF4, SRSF9) (phosphorylation)
  SRSF1 group -/- NXF1 group (NXF1, 112868776 [NXF], 112870711 [NXF], 112870713 [NXF], 112870715 [NXF])
  PIK3CB group (PIK3CB, PIK3CA, PIK3CD, PIK3R1, PIK3R3) -> Phosphatidylinositol-3,4,5-trisphosphate
  Phosphatidylinositol-3,4,5-trisphosphate -> AKT3/AKT2
  AKT3/AKT2 -| the complex of TSC1 + TSC2
  the complex of TSC1 + TSC2 -| RHEB
  RHEB -> MTOR
  FASLG -> FAS
  FAS -> FADD
  FADD -> CASP8
  CASP8 -> CASP3; BID
  BID -> BAK1
  BAK1 -> CYCS/112870556 [CYC]/112866368 [CYC]
  CYCS/112870556 [CYC]/112866368 [CYC] -> CASP9
  CASP9 -> CASP3
  TNF -> TNFRSF1A
  BAD -| BCL2; BCL2L1
  BCL2 -| BAK1
  APAF1 -> CASP9

## Genes
  LTA (112853730): lymphotoxin-alpha [K05468]
  TNFSF14 (112852881): tumor necrosis factor ligand superfamily member 14 [K05477]
  TNFRSF14 (112871795): tumor necrosis factor receptor superfamily member 14 isoform X1 [K05152]
  TRAF2 (112860577): TNF receptor-associated factor 2 [K03173; EC 2.3.2.27]
  TRAF5 (112857763): TNF receptor-associated factor 5 isoform X1 [K09849]
  IKBKB (112858003): inhibitor of nuclear factor kappa-B kinase subunit beta [K07209; EC 2.7.11.10]
  CHUK (112854253): inhibitor of nuclear factor kappa-B kinase subunit alpha [K04467; EC 2.7.11.10]
  IKBKG (112871176): NF-kappa-B essential modulator isoform X1 [K07210]
  NFKBIA (112855073): NF-kappa-B inhibitor alpha [K04734]
  NFKB1 (112858048): nuclear factor NF-kappa-B p105 subunit isoform X1 [K02580]
  RELA (112851941): transcription factor p65 [K04735]
  112865900: baculoviral IAP repeat-containing protein 3-like [K16060]
  BIRC2 (112865907): baculoviral IAP repeat-containing protein 2 [K16060]
  112852822: C-C motif chemokine 2 [K14624]
  NECTIN1 (112865834): nectin-1 [K06081]
  PVR (112850713): nectin-2 [K06531]
  PILRA (112860158): paired immunoglobulin-like type 2 receptor alpha isoform X1 [K15411]
  PTPN11 (112870329): tyrosine-protein phosphatase non-receptor type 11 [K07293; EC 3.1.3.48]
  112848412: tyrosine-protein phosphatase non-receptor type 11-like [K07293; EC 3.1.3.48]
  ITGA5 (112867444): integrin alpha-5 [K06484]
  ITGB3 (112862191): LOW QUALITY PROTEIN: integrin beta-3 [K06493]
  SRC (112869273): proto-oncogene tyrosine-protein kinase Src [K05704; EC 2.7.10.2]
  SYK (112868539): tyrosine-protein kinase SYK [K05855; EC 2.7.10.2]
  IRF3 (112851074): LOW QUALITY PROTEIN: interferon regulatory factor 3 [K05411]
  IFNB1 (112849621): interferon beta [K05415]
  TP53 (112856999): LOW QUALITY PROTEIN: cellular tumor antigen p53 [K04451]
  C5 (112865031): complement C5 [K03994]
  CFP (112870578): properdin [K15412]
  TLR2 (112858853): toll-like receptor 2 [K10159]
  TLR9 (112852470): toll-like receptor 9 [K10161]
  MYD88 (112850482): myeloid differentiation primary response protein MyD88 [K04729]
  IRF7 (112852158): interferon regulatory factor 7 [K09447]
  TLR3 (112870031): toll-like receptor 3 [K05401]
  IRAK4 (112867801): interleukin-1 receptor-associated kinase 4 isoform X1 [K04733; EC 2.7.11.1]
  IRAK1 (112870846): interleukin-1 receptor-associated kinase 1 isoform X1 [K04730; EC 2.7.11.1]
  TRAF6 (112865434): TNF receptor-associated factor 6 [K03175; EC 2.3.2.27]
  MAP3K7 (112861992): mitogen-activated protein kinase kinase kinase 7 isoform X1 [K04427; EC 2.7.11.25]
  TAB1 (112863443): LOW QUALITY PROTEIN: TGF-beta-activated kinase 1 and MAP3K7-binding protein 1 [K04403]
  TAB2 (112862397): TGF-beta-activated kinase 1 and MAP3K7-binding protein 2 [K04404]
  IL1B (112864068): interleukin-1 beta [K04519]
  CCL5 (112852789): C-C motif chemokine 5 [K12499]
  IL6 (112866659): interleukin-6 [K05405]
  TNF (112853630): tumor necrosis factor [K03156]
  IL12A (112849717): interleukin-12 subunit alpha [K05406]
  IL12B (112861083): interleukin-12 subunit beta [K05425]
  RIGI (112864196): probable ATP-dependent RNA helicase DDX58 [K12646; EC 5.6.2.6]
  IFIH1 (112848925): interferon-induced helicase C domain-containing protein 1 [K12647; EC 5.6.2.6]
  MAVS (112869235): mitochondrial antiviral-signaling protein isoform X1 [K12648]
  TRAF3 (112855336): TNF receptor-associated factor 3 isoform X1 [K03174]
  IKBKE (112857735): inhibitor of nuclear factor kappa-B kinase subunit epsilon [K07211; EC 2.7.11.10]
  TBK1 (112863806): serine/threonine-protein kinase TBK1 [K05410; EC 2.7.11.10]
  112849322: interferon alpha-2-like [K05414]
  112857196: interferon beta-like [K05414]
  CGAS (112862518): cyclic GMP-AMP synthase [K17834; EC 2.7.7.86]
  STING1 (112861316): stimulator of interferon genes protein [K12654]
  PPP1CC (112870325): serine/threonine-protein phosphatase PP1-gamma catalytic subunit [K06269; EC 3.1.3.16]
  PPP1CB (112864257): serine/threonine-protein phosphatase PP1-beta catalytic subunit [K06269; EC 3.1.3.16]
  PPP1CA (112851965): serine/threonine-protein phosphatase PP1-alpha catalytic subunit [K06269; EC 3.1.3.16]
  EIF2AK1 (112859956): eukaryotic translation initiation factor 2-alpha kinase 1 [K16194; EC 2.7.11.1]
  EIF2AK2 (112864251): interferon-induced, double-stranded RNA-activated protein kinase [K16195; EC 2.7.11.1]
  EIF2AK3 (112864237): eukaryotic translation initiation factor 2-alpha kinase 3 [K08860; EC 2.7.11.1]
  EIF2AK4 (112855240): eIF-2-alpha kinase GCN2 [K16196; EC 2.7.11.1]
  EIF2S1 (112855314): eukaryotic translation initiation factor 2 subunit 1 [K03237]
  EIF2B1 (112870142): translation initiation factor eIF-2B subunit alpha [K03239]
  EIF2B2 (112856039): translation initiation factor eIF-2B subunit beta [K03754]
  EIF2B3 (112869560): translation initiation factor eIF-2B subunit gamma [K03241]
  EIF2B4 (112864347): translation initiation factor eIF-2B subunit delta isoform X1 [K03680]
  EIF2B5 (112849604): translation initiation factor eIF-2B subunit epsilon isoform X1 [K03240]
  OAS1 (112870096): 2'-5'-oligoadenylate synthase 1 [K14216; EC 2.7.7.84]
  OAS2 (112870260): 2'-5'-oligoadenylate synthase 2 [K14216; EC 2.7.7.84]
  OAS3 (112870493): 2'-5'-oligoadenylate synthase 3 [K14216; EC 2.7.7.84]
  RNASEL (112857855): 2-5A-dependent ribonuclease [K01165]
  HCFC1 (112870844): host cell factor 1 [K14966]
  HCFC2 (112863322): host cell factor 2 [K27390]
  POU2F1 (112863157): POU domain, class 2, transcription factor 1 [K09364]
  POU2F2 (112851332): POU domain, class 2, transcription factor 2 [K09364]
  POU2F3 (112865831): POU domain, class 2, transcription factor 3 [K09364]
  IFNAR1 (112849641): interferon alpha/beta receptor 1 [K05130]
  IFNAR2 (112849290): interferon alpha/beta receptor 2 [K05131]
  JAK1 (112871857): tyrosine-protein kinase JAK1 [K11217; EC 2.7.10.2]
  TYK2 (112852708): non-receptor tyrosine-protein kinase TYK2 [K11219; EC 2.7.10.2]
  STAT1 (112869860): signal transducer and activator of transcription 1-alpha/beta isoform X1 [K11220]
  STAT2 (112863559): signal transducer and activator of transcription 2 isoform X1 [K11221]
  IRF9 (112855980): interferon regulatory factor 9 [K04693]
  112855091: zinc finger protein 84-like [K09228]
  ZNF140 (112855092): zinc finger protein 140 [K09228]
  112849249: zinc finger protein 678-like [K09228]
  112868523: zinc finger protein 331-like [K09228]
  ZNF169 (112868587): zinc finger protein 169 [K09228]
  ZNF658 (112868593): zinc finger protein 658 [K09228]
  ZNF782 (112868600): zinc finger protein 782 [K09228]
  ZNF510 (112868601): zinc finger protein 510 [K09228]
  112868657: zinc finger protein 658B-like [K09228]
  ZNF484 (112868672): zinc finger protein 484 [K09228]
  ZNF84 (112855963): LOW QUALITY PROTEIN: zinc finger protein 585A-like [K09228]
  ZNF10 (112855964): zinc finger protein 10 [K09228]
  ZFP37 (112850000): zinc finger protein 37 homolog [K09228]
  ZNF619 (112850062): zinc finger protein 620-like [K09228]
  112850060: zinc finger protein 883-like [K09228]
  ZNF620 (112850129): zinc finger protein 620-like [K09228]
  ZNF621 (112850136): zinc finger protein 621 [K09228]
  ZNF662 (112850256): zinc finger protein 662 isoform X1 [K09228]
  ZNF764 (112856093): zinc finger protein 764 isoform X1 [K09228]
  ZNF688 (112856116): zinc finger protein 688 isoform X1 [K09228]
  112856248: zinc finger protein 501-like [K09228]
  ZNF689 (112856259): zinc finger protein 689 [K09228]
  ZNF785 (112856268): LOW QUALITY PROTEIN: zinc finger protein 785 [K09228]
  ZNF768 (112856275): zinc finger protein 768 [K09228]
  ZNF684 (112863257): zinc finger protein 684 [K09228]
  112863265: LOW QUALITY PROTEIN: zinc finger protein 684-like [K09228]
  ZNF133 (112869460): zinc finger protein 133 isoform X1 [K09228]
  112869466: LOW QUALITY PROTEIN: zinc finger protein 525-like [K09228]
  112850675: zinc finger protein 416-like isoform X1 [K09228]
  ZNF599 (112850680): zinc finger protein 599 [K09228]
  112850704: zinc finger protein 324A-like [K09228]
  ZNF114 (112850773): zinc finger protein 114 [K09228]
  ZNF268 (112856399): zinc finger protein 268 [K09228]
  ZNF605 (112856489): zinc finger protein 605 isoform X1 [K09228]
  ZNF624 (112856950): zinc finger protein 624 [K09228]
  ZNF286A (112856952): zinc finger protein 286A [K09228]
  ZNF596 (112869889): zinc finger protein 596 [K09228]
  112869941: zinc finger protein 705A-like [K09228]
  112869942: zinc finger protein 705A-like [K09228]
  112869956: zinc finger protein 14-like [K09228]
  112869957: LOW QUALITY PROTEIN: zinc finger protein 501-like [K09228]
  112869958: zinc finger protein 14-like [K09228]
  112850821: zinc finger protein 665-like [K09228]
  112850850: zinc finger protein 345-like [K09228]
  112850851: zinc finger protein 2-like [K09228]
  ZNF577 (112850852): zinc finger protein 577-like [K09228]
  112850853: zinc finger protein 649-like [K09228]
  ZNF614 (112850854): LOW QUALITY PROTEIN: zinc finger protein 614 [K09228]
  112850865: zinc finger protein 829-like [K09228]
  112850866: LOW QUALITY PROTEIN: zinc finger protein 2 homolog [K09228]
  112850871: putative zinc finger protein 56 [K09228]
  112850875: LOW QUALITY PROTEIN: putative zinc finger protein 726P1 [K09228]
  112850876: zinc finger protein 883-like [K09228]
  112850879: zinc finger protein 345-like [K09228]
  112850882: zinc finger protein 260-like [K09228]
  112850885: zinc finger protein 501-like [K09228]
  112850887: LOW QUALITY PROTEIN: zinc finger protein 677-like [K09228]
  112850888: zinc finger protein 677-like [K09228]
  112850890: zinc finger protein 677-like [K09228]
  112850892: LOW QUALITY PROTEIN: zinc finger protein 677-like [K09228]
  112850894: zinc finger protein 677-like [K09228]
  112850896: zinc finger protein 665-like [K09228]
  112850899: zinc finger protein 345-like [K09228]
  112850901: zinc finger protein 883-like [K09228]
  112850902: LOW QUALITY PROTEIN: zinc finger protein 420-like [K09228]
  112850903: zinc finger protein 345-like [K09228]
  112850950: endothelial zinc finger protein induced by tumor necrosis factor alpha-like [K09228]
  ZNF805 (112850955): zinc finger protein 805-like [K09228]
  112850956: LOW QUALITY PROTEIN: zinc finger protein 543-like [K09228]
  ZNF547 (112850957): zinc finger protein 547 [K09228]
  112850958: LOW QUALITY PROTEIN: zinc finger protein 17-like [K09228]
  112850959: zinc finger protein 805-like [K09228]
  112850961: zinc finger protein 547-like [K09228]
  ZNF551 (112850965): LOW QUALITY PROTEIN: zinc finger protein 551-like [K09228]
  112850967: LOW QUALITY PROTEIN: zinc finger protein 154-like [K09228]
  112850968: zinc finger protein 135-like [K09228]
  112850969: zinc finger protein 501-like [K09228]
  ZNF132 (112850971): zinc finger protein 132 [K09228]
  ZNF304 (112850987): zinc finger protein 304 isoform X1 [K09228]
  112850988: zinc finger protein 264-like [K09228]
  112850989: LOW QUALITY PROTEIN: zinc finger protein interacting with ribonucleoprotein K-like [K09228]
  ZNF772 (112850990): zinc finger protein 772-like [K09228]
  112850991: zinc finger protein 773-like [K09228]
  ZNF567 (112851008): zinc finger protein 567 isoform X1 [K09228]
  ZNF383 (112851009): zinc finger protein 383-like isoform X1 [K09228]
  112851012: zinc finger protein 585A-like isoform X1 [K09228]
  ZNF792 (112851015): zinc finger protein 792 [K09228]
  ZNF790 (112851016): zinc finger protein 790-like [K09228]
  ZNF527 (112851017): zinc finger protein 527 [K09228]
  ZNF568 (112851018): zinc finger protein 568 [K09228]
  112851019: zinc finger protein 420-like isoform X1 [K09228]
  ZNF382 (112851021): zinc finger protein 382 [K09228]
  ZNF793 (112851028): zinc finger protein 793 [K09228]
  112851031: zinc finger protein 570 [K09228]
  ZFP28 (112851104): zinc finger protein 28 homolog isoform X1 [K09228]
  112851106: zinc finger protein 708-like [K09228]
  112851108: zinc finger protein 260-like [K09228]
  ZNF667 (112851109): zinc finger protein 667 [K09228]
  ZNF583 (112851111): zinc finger protein 583 [K09228]
  ZNF470 (112851112): zinc finger protein 470 [K09228]
  ZNF331 (112851113): zinc finger protein 331 [K09228]
  112857048: zinc finger protein 436-like [K09228]
  ZNF23 (112857220): zinc finger protein 23 [K09228]
  ZNF19 (112857221): zinc finger protein 19 [K09228]
  ZNF79 (112863709): zinc finger protein 79 [K09228]
  112864070: zinc finger protein 2 isoform X1 [K09228]
  ZFP69B (112870203): zinc finger protein 69 homolog B isoform X1 [K09228]
  ZFP69 (112870220): zinc finger protein 69 homolog isoform X1 [K09228]
  ZNF74 (112870252): zinc finger protein 74 [K09228]
  ZNF473 (112851181): LOW QUALITY PROTEIN: zinc finger protein 473 [K09228]
  ZNF175 (112851182): zinc finger protein 175 [K09228]
  ZNF615 (112851183): zinc finger protein 615 [K09228]
  112851184: zinc finger protein 432-like isoform X1 [K09228]
  112851185: zinc finger protein 350-like [K09228]
  112851188: zinc finger protein 415-like [K09228]
  112851230: LOW QUALITY PROTEIN: zinc finger protein OZF-like [K09228]
  112851235: zinc finger protein 586-like [K09228]
  112851236: LOW QUALITY PROTEIN: zinc finger protein 501-like [K09228]
  112851256: zinc finger protein 181-like [K09228]
  ZNF30 (112851258): LOW QUALITY PROTEIN: zinc finger protein 30 [K09228]
  112851279: zinc finger protein 420-like [K09228]
  112851280: LOW QUALITY PROTEIN: zinc finger protein 573-like [K09228]
  112851309: zinc finger protein 780B-like [K09228]
  ZNF45 (112851353): zinc finger protein 45 [K09228]
  112851354: zinc finger protein-like [K09228]
  112851355: zinc finger protein 234-like [K09228]
  ZNF233 (112851356): LOW QUALITY PROTEIN: zinc finger protein 233 [K09228]
  ZNF229 (112851357): zinc finger protein 229 [K09228]
  112851358: zinc finger protein 418-like isoform X1 [K09228]
  112851359: zinc finger protein 211-like [K09228]
  112851360: zinc finger protein 256-like isoform X1 [K09228]
  ZNF544 (112851361): zinc finger protein 544 [K09228]
  ZNF606 (112851362): zinc finger protein 606 [K09228]
  ZNF8 (112851364): zinc finger protein 8 [K09228]
  ZNF211 (112851365): zinc finger protein 211-like isoform X1 [K09228]
  112851367: zinc finger protein 154-like isoform X1 [K09228]
  112851368: zinc finger protein 530-like [K09228]
  ZNF584 (112851372): zinc finger protein 584 [K09228]
  ZNF671 (112851373): zinc finger protein 671 [K09228]
  ZNF112 (112851397): zinc finger protein 112 [K09228]
  ZNF227 (112851399): zinc finger protein 227 [K09228]
  112851400: zinc finger protein 226-like isoform X1 [K09228]
  ZNF235 (112851402): zinc finger protein 235 [K09228]
  ZNF283 (112851403): zinc finger protein 283 [K09228]
  ZNF404 (112851404): zinc finger protein 404 [K09228]
  ZNF180 (112851422): zinc finger protein 180 [K09228]
  ZNF285 (112851423): zinc finger protein 285 [K09228]
  112851510: zinc finger protein 25-like [K09228]
  112851512: LOW QUALITY PROTEIN: zinc finger protein 33B-like [K09228]
  112851513: zinc finger protein 33B-like [K09228]
  112851514: zinc finger protein 33B-like [K09228]
  ZNF37A (112851515): zinc finger protein 37A-like [K09228]
  112851549: zinc finger protein 33B-like [K09228]
  ZNF248 (112851550): zinc finger protein 248 [K09228]
  ZNF25 (112851551): zinc finger protein 25 isoform X1 [K09228]
  ZFP1 (112857465): zinc finger protein 1 homolog [K09228]
  ZNF892 (112864145): zinc finger protein 501-like [K09228]
  112864146: zinc finger protein 2-like [K09228]
  ZNF514 (112864254): zinc finger protein 514 [K09228]
  ZNF157 (112870570): zinc finger protein 157 [K09228]
  ZNF41 (112870571): LOW QUALITY PROTEIN: zinc finger protein 41 [K09228]
  ZNF630 (112870572): zinc finger protein 630 [K09228]
  ZNF182 (112870808): zinc finger protein 182 [K09228]
  ZNF275 (112871110): LOW QUALITY PROTEIN: zinc finger protein 275 [K09228]
  112852245: zinc finger protein OZF-like [K09228]
  ZNF846 (112852253): zinc finger protein 846 [K09228]
  112852289: zinc finger protein 709-like [K09228]
  112852290: LOW QUALITY PROTEIN: zinc finger protein 709-like [K09228]
  112852291: zinc finger protein 791-like [K09228]
  ZNF589 (112852438): LOW QUALITY PROTEIN: zinc finger protein 589 [K09228]
  ZNF189 (112872004): zinc finger protein 189 isoform X1 [K09228]
  ZNF317 (112852666): zinc finger protein 317 [K09228]
  ZNF177 (112852667): zinc finger protein 177-like [K09228]
  ZNF333 (112852711): zinc finger protein 333 [K09228]
  ZNF554 (112852801): zinc finger protein 554 [K09228]
  112852802: zinc finger protein 555-like [K09228]
  ZNF556 (112852803): LOW QUALITY PROTEIN: zinc finger protein 556-like [K09228]
  112852804: zinc finger protein 883-like [K09228]
  112852805: zinc finger protein 77-like [K09228]
  ZNF57 (112852806): LOW QUALITY PROTEIN: zinc finger protein 57-like [K09228]
  112852808: zinc finger protein 77-like [K09228]
  112852809: zinc finger protein 77-like [K09228]
  112852810: zinc finger protein 77-like [K09228]
  112852812: zinc finger protein 77-like [K09228]
  ZNF16 (112859445): zinc finger protein 16 isoform X1 [K09228]
  ZNF34 (112859446): zinc finger protein 34 [K09228]
  ZNF250 (112859447): zinc finger protein 250 [K09228]
  ZNF214 (112865531): zinc finger protein 214 [K09228]
  112865767: LOW QUALITY PROTEIN: zinc finger protein 205-like [K09228]
  112853054: zinc finger protein 791-like [K09228]
  ZNF597 (112853178): zinc finger protein 597 [K09228]
  ZNF200 (112853226): zinc finger protein 200 [K09228]
  ZNF205 (112853240): zinc finger protein 205 [K09228]
  ZNF623 (112859556): zinc finger protein 623 [K09228]
  ZNF517 (112859653): zinc finger protein 7-like [K09228]
  112859940: zinc finger protein 501-like [K09228]
  ZNF316 (112859965): zinc finger protein 316 [K09228]
  112859967: zinc finger protein 300-like [K09228]
  ZNF184 (112853430): zinc finger protein 184 [K09228]
  ZFP57 (112853618): zinc finger protein 57 homolog [K09228]
  ZNF3 (112860071): zinc finger protein 3 isoform X1 [K09228]
  ZNF713 (112860129): zinc finger protein 713 [K09228]
  ZNF12 (112860138): zinc finger protein 12 isoform X1 [K09228]
  ZNF282 (112866488): zinc finger protein 282 [K09228]
  ZNF783 (112866489): protein ZNF783 [K09228]
  ZNF746 (112866490): LOW QUALITY PROTEIN: zinc finger protein 746 [K09228]
  112860496: zinc finger protein 182-like [K09228]
  ZNF425 (112866973): zinc finger protein 425 [K09228]
  ZNF398 (112866974): LOW QUALITY PROTEIN: zinc finger protein 398 [K09228]
  ZNF777 (112866976): zinc finger protein 777 [K09228]
  ZNF212 (112866977): zinc finger protein 212 [K09228]
  ZNF786 (112867008): zinc finger protein 786 [K09228]
  ZFP2 (112860989): zinc finger protein 208-like [K09228]
  ZNF354C (112860992): zinc finger protein 354C-like [K09228]
  ZNF300 (112861060): zinc finger protein 300 isoform X1 [K09228]
  ZNF436 (112848739): zinc finger protein 436 [K09228]
  ZNF485 (112854593): zinc finger protein 485 [K09228]
  112854707: zinc finger protein 883-like [K09228]
  ZNF641 (112867672): zinc finger protein 641 [K09228]
  ZNF397 (112868195): zinc finger protein 271-like [K09228]
  IFNG (112863468): interferon gamma [K04687]
  IFNGR1 (112861963): interferon gamma receptor 1 [K05132]
  IFNGR2 (112849760): interferon gamma receptor 2 [K05133]
  JAK2 (112868696): tyrosine-protein kinase JAK2 [K04447; EC 2.7.10.2]
  DAXX (112862436): death domain-associated protein 6 [K02308]
  SP100 (112867368): nuclear autoantigen Sp-100 [K15413]
  PML (112855523): protein PML [K10054; EC 2.3.2.-]
  TAP1 (112862344): antigen peptide transporter 1 [K05653; EC 7.4.2.14]
  TAP2 (112862082): LOW QUALITY PROTEIN: antigen peptide transporter 2 [K05654; EC 7.4.2.14]
  TAPBP (112862480): tapasin [K08058]
  PDIA3 (112854989): protein disulfide-isomerase A3 [K08056; EC 5.3.4.1]
  CALR (112852509): calreticulin [K08057]
  112861479: H-2 class I histocompatibility antigen, Q10 alpha chain-like [K06751]
  112853671: HLA class I histocompatibility antigen, A-11 alpha chain-like [K06751]
  112853699: class I histocompatibility antigen, Gogo-B*0101 alpha chain-like isoform X1 [K06751]
  112853701: HLA class I histocompatibility antigen, Cw-6 alpha chain-like [K06751]
  112853765: BOLA class I histocompatibility antigen, alpha chain BL3-7-like [K06751]
  112853766: HLA class I histocompatibility antigen, Cw-6 alpha chain-like [K06751]
  112853799: LOW QUALITY PROTEIN: class I histocompatibility antigen, Gogo-OKO alpha chain [K06751]
  B2M (112855325): beta-2-microglobulin [K08055]
  112862042: HLA class II histocompatibility antigen, DO alpha chain [K06752]
  112862071: HLA class II histocompatibility antigen, DM beta chain [K06752]
  112862094: HLA class II histocompatibility antigen, DM alpha chain [K06752]
  112862131: HLA class II histocompatibility antigen, DP beta 1 chain [K06752]
  112862364: HLA class II histocompatibility antigen, DO beta chain-like [K06752]
  112862858: LOW QUALITY PROTEIN: HLA class II histocompatibility antigen, DP alpha 1 chain-like [K06752]
  112862859: LOW QUALITY PROTEIN: HLA class II histocompatibility antigen, DRB1-10 beta chain-like [K06752]
  112862863: HLA class II histocompatibility antigen, DR alpha chain [K06752]
  CD74 (112860492): HLA class II histocompatibility antigen gamma chain [K06505]
  PIK3CB (112849397): phosphatidylinositol 4,5-bisphosphate 3-kinase catalytic subunit beta isoform [K00922; EC 2.7.1.153]
  PIK3CA (112849524): phosphatidylinositol 4,5-bisphosphate 3-kinase catalytic subunit alpha isoform [K00922; EC 2.7.1.153]
  PIK3CD (112848856): phosphatidylinositol 4,5-bisphosphate 3-kinase catalytic subunit delta isoform [K00922; EC 2.7.1.153]
  PIK3R1 (112861619): phosphatidylinositol 3-kinase regulatory subunit alpha isoform X1 [K02649]
  PIK3R3 (112868847): phosphoinositide-3-kinase regulatory subunit alpha/beta/delta [K02649]
  AKT3 (112863208): RAC-gamma serine/threonine-protein kinase [K04456; EC 2.7.11.1]
  AKT2 (112851313): RAC-beta serine/threonine-protein kinase [K04456; EC 2.7.11.1]
  TSC1 (112871843): hamartin [K07206]
  TSC2 (112853203): tuberin [K07207]
  RHEB (112866512): GTP-binding protein Rheb [K07208]
  MTOR (112848905): serine/threonine-protein kinase mTOR [K07203; EC 2.7.11.1]
  SRPK1 (112861965): SRSF protein kinase 1 [K15409; EC 2.7.11.1]
  SRSF1 (112853397): serine/arginine-rich splicing factor 1 [K12890]
  SRSF3 (112861961): serine/arginine-rich splicing factor 3 [K12892]
  SRSF5 (112855932): serine/arginine-rich splicing factor 5 [K12893]
  SRSF6 (112869495): serine/arginine-rich splicing factor 6 [K12893]
  SRSF4 (112871849): serine/arginine-rich splicing factor 4 isoform X1 [K12893]
  SRSF9 (112870162): serine/arginine-rich splicing factor 9 [K21123]
  112868776: LOW QUALITY PROTEIN: nuclear RNA export factor 3-like [K14284]
  112870711: nuclear RNA export factor 3-like [K14284]
  112870713: nuclear RNA export factor 2-like [K14284]
  112870715: LOW QUALITY PROTEIN: nuclear RNA export factor 2-like [K14284]
  NXF1 (112851890): nuclear RNA export factor 1 [K14284]
  FASLG (112863203): tumor necrosis factor ligand superfamily member 6 [K04389]
  FAS (112851504): tumor necrosis factor receptor superfamily member 6 [K04390]
  TNFRSF1A (112867910): tumor necrosis factor receptor superfamily member 1A [K03158]
  FADD (112851989): FAS-associated death domain protein [K02373]
  CASP8 (112871959): caspase-8 [K04398; EC 3.4.22.61]
  BID (112867264): BH3-interacting domain death agonist [K04726]
  BAK1 (112861960): bcl-2 homologous antagonist/killer [K14021]
  BAD (112852108): bcl2-associated agonist of cell death [K02158]
  BCL2 (112868295): LOW QUALITY PROTEIN: apoptosis regulator Bcl-2 [K02161]
  BCL2L1 (112869207): bcl-2-like protein 1 isoform X1 [K04570]
  112870556: cytochrome c [K08738]
  112866368: cytochrome c [K08738]
  CYCS (112866541): cytochrome c [K08738]
  APAF1 (112863492): apoptotic protease-activating factor 1 [K02084]
  CASP9 (112861739): caspase-9 [K04399; EC 3.4.22.62]
  CASP3 (112870035): caspase-3 isoform X1 [K02187; EC 3.4.22.56]

## Compounds on the reference map, across all species
Phosphatidylinositol-3,4,5-trisphosphate; Cyclic GMP-AMP; 2-5A

The pathway described above: Herpes simplex virus 1 infection - Puma concolor (puma)
KEGG pathway pcoo05168
Class: Human Diseases > Infectious disease: viral

Herpes simplex virus 1(HSV-1) is a common human pathogen, which initially infects orofacial mucosal surfaces. The virus replicates in epithelial cells at these sites, causing clinically overt disease characterized by vesicular lesions. HSV-1 then penetrates to the nervous system and establishes latency in sensory neurons. Throughout the lifetime of the host, HSV-1 may reactivate from its latent state and reinitiate a lytic infection cycle. HSV-1 has developed various mechanisms to escape its host innate immune responses and increased its capacity to replicate and to persist. ICP34.5, ICP0, ICP27, Us11 and Vhs (UL41) are the proteins involved in viral interference.

## Related pathways
  Spliceosome; Proteasome; p53 signaling pathway; PI3K-Akt signaling pathway; Apoptosis; Complement and coagulation cascades; Antigen processing and presentation; Toll-like receptor signaling pathway; RIG-I-like receptor signaling pathway; JAK-STAT signaling pathway
